Protoporphyrin-IX biosynthesis in Neolentinus lepideus HHB14362 ss-1

Class: Porphyrin-containing compound metabolism. Proteins placed by automatic annotation (unreviewed entries).

Sub-pathway: 5-aminolevulinate from glycine
Step 1 of 1: 5-aminolevulinate synthase (EC 2.3.1.37). Genes: NEOLEDRAFT_1161866 (A0A165TP05)
  succinyl-CoA + glycine + H(+) = 5-aminolevulinate + CO2 + CoA [RHEA:12921]

Sub-pathway: coproporphyrinogen-III from 5-aminolevulinate
Step 1 of 4: porphobilinogen synthase (EC 4.2.1.24). Genes: NEOLEDRAFT_77752 (A0A165N280), NEOLEDRAFT_1177248 (A0A165TGV3)
  2 5-aminolevulinate = porphobilinogen + 2 H2O + H(+) [RHEA:24064]
Step 4 of 4: uroporphyrinogen decarboxylase (EC 4.1.1.37). Genes: NEOLEDRAFT_1089816 (A0A165TQ30)
  uroporphyrinogen III + 4 H(+) = coproporphyrinogen III + 4 CO2 [RHEA:19865]

Sub-pathway: protoporphyrin-IX from protoporphyrinogen-IX
Step 1 of 1: protoporphyrinogen oxidase (EC 1.3.3.4). Genes: NEOLEDRAFT_1064523 (A0A165STM3)
  protoporphyrinogen IX + 3 O2 = protoporphyrin IX + 3 H2O2 [RHEA:25576]

Not placed at a step:
Other members. Genes: NEOLEDRAFT_1137376 (A0A165QSV8), NEOLEDRAFT_1156524 (A0A165SEP2)
